Lipid metabolism > fatty acid biosynthesis > mitochondrial fatty acid synthase (mtFAS) system > malonyl-CoA synthetase (mtMCS)
Beta vulgaris, MapMan bin assignment (PLAZA 5.0)

Identifier: 5.1.5.3
Parent bin: Lipid metabolism > fatty acid biosynthesis > mitochondrial fatty acid synthase (mtFAS) system

Genes assigned to this bin (1):
- EL10Ac9g22056
